Pathway: Pantothenate and CoA biosynthesis - Cupriavidus sp. USMAHM13
KEGG pathway ccup00770
Organism: Cupriavidus sp. USMAHM13 (Prokaryotes > Bacteria > Betaproteobacteria > Cupriavidus)
Projected from a reference pathway through KEGG orthologs, so not all of it need apply to this organism.
Class: Metabolism > Metabolism of cofactors and vitamins

[Pantothenate biosynthesis, valine/L-aspartate => pantothenate (module M00119, complete in this genome)]
(1) L-Valine <=> 3-Methyl-2-oxobutanoic acid. L-Valine + 2-Oxoglutarate <=> 3-Methyl-2-oxobutanoic acid + L-Glutamate (R01214, EC 2.6.1.42). Catalysed by branched-chain amino acid aminotransferase: BKK81_31535.
(2) 3-Methyl-2-oxobutanoic acid => 2-Dehydropantoate. 5,10-Methylenetetrahydrofolate + 3-Methyl-2-oxobutanoic acid + H2O <=> Tetrahydrofolate + 2-Dehydropantoate (R01226, EC 2.1.2.11). Catalysed by 3-methyl-2-oxobutanoate hydroxymethyltransferase: BKK81_16815.
(3) 2-Dehydropantoate <=> (R)-Pantoate. (R)-Pantoate + NADP+ <=> 2-Dehydropantoate + NADPH + H+ (R02472, EC 1.1.1.169). Catalysed by 2-dehydropantoate 2-reductase: BKK81_11795, BKK81_01515, BKK81_29430.
(4) New starting compound: L-Aspartate => beta-Alanine. L-Aspartate <=> beta-Alanine + CO2 (R00489, EC 4.1.1.11). Catalysed by aspartate 1-decarboxylase: BKK81_17050.
(5) (R)-Pantoate + beta-Alanine => Pantothenate. ATP + (R)-Pantoate + beta-Alanine <=> AMP + Diphosphate + Pantothenate (R02473, EC 6.3.2.1). Catalysed by pantoate--beta-alanine ligase: BKK81_16215.

[Coenzyme A biosynthesis, pantothenate => CoA (module M00120, complete in this genome)]
(1) Pantothenate => D-4'-Phosphopantothenate. ATP + Pantothenate <=> ADP + D-4'-Phosphopantothenate (R03018, EC 2.7.1.33). Catalysed by type III pantothenate kinase: BKK81_03050.
(2) D-4'-Phosphopantothenate => (R)-4'-Phosphopantothenoyl-L-cysteine. CTP + D-4'-Phosphopantothenate + L-Cysteine <=> CMP + Diphosphate + (R)-4'-Phosphopantothenoyl-L-cysteine (R04231, EC 6.3.2.5). Catalysed by phosphopantothenoylcysteine decarboxylase / phosphopantothenate---cysteine ligase: BKK81_16655.
(3) (R)-4'-Phosphopantothenoyl-L-cysteine => Pantetheine 4'-phosphate. (R)-4'-Phosphopantothenoyl-L-cysteine <=> Pantetheine 4'-phosphate + CO2 (R03269, EC 4.1.1.36). Catalysed by phosphopantothenoylcysteine decarboxylase / phosphopantothenate---cysteine ligase: BKK81_16655.
(4) Pantetheine 4'-phosphate <=> Dephospho-CoA. ATP + Pantetheine 4'-phosphate <=> Diphosphate + Dephospho-CoA (R03035, EC 2.7.7.3). Catalysed by pantetheine-phosphate adenylyltransferase: BKK81_04215.
(5) Dephospho-CoA => CoA. ATP + Dephospho-CoA <=> ADP + CoA (R00130, EC 2.7.1.24). Catalysed by dephospho-CoA kinase: BKK81_17500.

[Further reactions]
- 3-Aminopropanal => beta-Alanine. 3-Aminopropanal + NAD+ + H2O <=> beta-Alanine + NADH + H+ (R00904, EC 1.2.1.3). Catalysed by aldehyde dehydrogenase (NAD+): BKK81_06875, BKK81_10065.
- CoA + Apo-[acyl-carrier protein] => Acyl-carrier protein + Adenosine 3',5'-bisphosphate. CoA + Apo-[acyl-carrier protein] <=> Adenosine 3',5'-bisphosphate + Acyl-carrier protein (R01625, EC 2.7.8.7, 2.7.8.-). Catalysed by holo-[acyl-carrier protein] synthase: BKK81_14570; 4'-phosphopantetheinyl transferase: BKK81_26985, BKK81_22690.
- Pyruvate => (S)-2-Acetolactate. (S)-2-Acetolactate + CO2 <=> 2 Pyruvate (R00226, EC 2.2.1.6). Catalysed by acetolactate synthase I/II/III large subunit: BKK81_18955, BKK81_07860, BKK81_21365, BKK81_30315, BKK81_13200, BKK81_05740, BKK81_20545, BKK81_20615; acetolactate synthase I/III small subunit: BKK81_07865.
- (S)-2-Acetolactate => (R)-2,3-Dihydroxy-3-methylbutanoate. (R)-2,3-Dihydroxy-3-methylbutanoate + NADP+ <=> (S)-2-Acetolactate + NADPH + H+ (R04439, EC 1.1.1.86). Catalysed by ketol-acid reductoisomerase: BKK81_07870.
- (R)-2,3-Dihydroxy-3-methylbutanoate => 3-Methyl-2-oxobutanoic acid. (R)-2,3-Dihydroxy-3-methylbutanoate <=> 3-Methyl-2-oxobutanoic acid + H2O (R04441, EC 4.2.1.9). Catalysed by dihydroxy-acid dehydratase: BKK81_12020, BKK81_16360, BKK81_12435.
- 5,6-Dihydrouracil => 3-Ureidopropionate. 5,6-Dihydrouracil + H2O <=> 3-Ureidopropionate (R02269, EC 3.5.2.2). Catalysed by dihydropyrimidinase: BKK81_02755.
- 3-Ureidopropionate => beta-Alanine. 3-Ureidopropionate + H2O <=> beta-Alanine + CO2 + Ammonia (R00905, EC 3.5.1.6). Catalysed by beta-ureidopropionase / N-carbamoyl-L-amino-acid hydrolase: BKK81_02675, BKK81_11540, BKK81_20540, BKK81_21355.
- Pantetheine => Pantetheine 4'-phosphate. ATP + Pantetheine <=> ADP + Pantetheine 4'-phosphate (R02971, EC 2.7.1.33). Catalysed by type III pantothenate kinase: BKK81_03050.
- N-((R)-Pantothenoyl)-L-cysteine => (R)-4'-Phosphopantothenoyl-L-cysteine. ATP + N-((R)-Pantothenoyl)-L-cysteine <=> ADP + (R)-4'-Phosphopantothenoyl-L-cysteine (R04391, EC 2.7.1.33). Catalysed by type III pantothenate kinase: BKK81_03050.

[Modules complete in this genome]
- Valine/isoleucine biosynthesis, pyruvate => valine / 2-oxobutanoate => isoleucine (M00019)
- Pantothenate biosynthesis, valine/L-aspartate => pantothenate (M00119)
- Coenzyme A biosynthesis, pantothenate => CoA (M00120)
